Sulfur relay system - Pseudomonas fulva
KEGG pathway pfv04122
Organism: Pseudomonas fulva (Prokaryotes > Bacteria > other Gammaproteobacteria > Pseudomonas)
The steps and any description are KEGG's general ones. This genome's genes are matched to them by orthology.
Class: Genetic Information Processing > Folding, sorting and degradation

[Interactions and regulation (reference wiring, genes placed by orthology)]
* Psefu_3303 [iscS] activates Psefu_2460 [TST]/Psefu_4119 [TST].
* Psefu_3303 [iscS] activates Psefu_2846 [tusA]/Psefu_1542 [tusA].
* Psefu_2846 [tusA]/Psefu_1542 [tusA] activates Psefu_2499 [tusD].
* Psefu_2499 [tusD] activates Psefu_2500 [tusC] and Psefu_2502 [tusE].
* Psefu_2502 [tusE] activates Psefu_2323 [mnmA] by binding.
* Psefu_1035 [moaD] binds Psefu_0928 [moeB].
* Psefu_1035 [moaD] activates Psefu_1036 [MOCS2B].
* Psefu_3303 [iscS] activates Psefu_0928 [moeB].
* Psefu_2501 [tusB] activates Psefu_2500 [tusC].
* Psefu_3303 [iscS] activates Psefu_3895 [thiI].

[Genes]
* Psefu_3303: Cysteine desulfurase [K04487; EC 2.8.1.7]
* Psefu_2460: 3-mercaptopyruvate sulfurtransferase [K01011; EC 2.8.1.1, 2.8.1.2]
* Psefu_4119: Rhodanese-like protein [K01011; EC 2.8.1.1, 2.8.1.2]
* Psefu_2846: Sulfurtransferase tusA [K04085; EC 2.8.1.-]
* Psefu_1542: SirA-like domain-containing protein [K04085; EC 2.8.1.-]
* Psefu_2501: sulfur relay protein TusB/DsrH [K07237]
* Psefu_2500: sulfur relay protein TusC/DsrF [K07236]
* Psefu_2499: sulfur relay protein TusD/DsrE [K07235; EC 2.8.1.-]
* Psefu_2502: sulfur relay protein, TusE/DsrC/DsvC family [K11179; EC 2.8.1.-]
* Psefu_2323: tRNA-specific 2-thiouridylase mnmA [K00566; EC 2.8.1.13]
* Psefu_1036: molybdopterin biosynthesis MoaE protein [K03635; EC 2.8.1.12]
* Psefu_2631: molybdenum cofactor biosynthesis protein A [K03639; EC 4.1.99.22]
* Psefu_1035: thiamineS protein [K03636]
* Psefu_0928: UBA/THIF-type NAD/FAD binding protein [K21029; EC 2.7.7.80]
* Psefu_1034: molybdenum cofactor biosynthesis protein C [K03637; EC 4.6.1.17]
* Psefu_2928: molybdenum cofactor biosynthesis protein B [K03638; EC 2.7.7.75]
* Psefu_3895: tRNA sulfurtransferase [K03151; EC 2.8.1.4]
* Psefu_0183: thiamine biosynthesis protein ThiS [K03154]
